Hopanoid biosynthesis in Kribbella pittospori

Class: Secondary metabolite biosynthesis. Proteins placed by automatic annotation (unreviewed entries).

Other members. Genes: shc (E0H73_12750, A0A4R0KTF7)
